Protein biosynthesis > ribosome biogenesis > rRNA biosynthesis > ITS2 rRNA removal
Quercus lobata, MapMan bin assignment (PLAZA 5.0)

Identifier: 17.1.1.9
Parent bin: Protein biosynthesis > ribosome biogenesis > rRNA biosynthesis
Child terms with annotated genes: Protein biosynthesis > ribosome biogenesis > rRNA biosynthesis > ITS2 rRNA removal > pre-rRNA cleavage factor (LAS1) (1); Protein biosynthesis > ribosome biogenesis > rRNA biosynthesis > ITS2 rRNA removal > polynucleotide kinase (GRC3) (1); Protein biosynthesis > ribosome biogenesis > rRNA biosynthesis > ITS2 rRNA removal > rRNA processing factor (APUM24) (1)

Protein biosynthesis > ribosome biogenesis > rRNA biosynthesis > ITS2 rRNA removal > pre-rRNA cleavage factor (LAS1) (1):
LOC115981245

Protein biosynthesis > ribosome biogenesis > rRNA biosynthesis > ITS2 rRNA removal > polynucleotide kinase (GRC3) (1):
- LOC115963755 (Pre-mRNA cleavage complex II protein family)

Protein biosynthesis > ribosome biogenesis > rRNA biosynthesis > ITS2 rRNA removal > rRNA processing factor (APUM24) (1):
PUM24
